Ligand: mbl2
Organism: Danio rerio

Receptors in cell-cell communication lists:
1. calcr: listed by ConnectomeDB2025; inferred from the human pair; PMID 11560994
2. cd248a: listed by ConnectomeDB2025; inferred from the human pair; PMID 9476117
3. ckap4: listed by ConnectomeDB2025; inferred from the human pair; PMID 16556726
4. lrp1ab: listed by ConnectomeDB2025; inferred from the human pair; PMID 11560994, 21054788, 14531999
5. ly86: listed by ConnectomeDB2025; inferred from the human pair; PMID 18991397, 16754682
6. tlr2: listed by ConnectomeDB2025; inferred from the human pair; PMID 11724772, 16834340
7. tlr4ba: listed by ConnectomeDB2025; inferred from the human pair; PMID 16834340, 16754682